Organism: Phaseolus vulgaris
Source: PlantRegMap
Method: promoter scan with the factor's binding motif, no further support

Genes with the motif in their promoter (506):
Phvul.001G010300, Phvul.001G015200, Phvul.001G026000, Phvul.001G031700, Phvul.001G041400, Phvul.001G041600, Phvul.001G052200, Phvul.001G071900, Phvul.001G074500, Phvul.001G083900, Phvul.001G092100, Phvul.001G098400, Phvul.001G100000, Phvul.001G101200, Phvul.001G101800, Phvul.001G108400, Phvul.001G119500, Phvul.001G122700, Phvul.001G125500, Phvul.001G129600, Phvul.001G130200, Phvul.001G138800, Phvul.001G156400, Phvul.001G159700, Phvul.001G160000,
Phvul.001G162700, Phvul.001G164900, Phvul.001G169500, Phvul.001G177000, Phvul.001G184600, Phvul.001G187300, Phvul.001G187700, Phvul.001G202900, Phvul.001G211100, Phvul.001G212700, Phvul.001G215600, Phvul.001G219500, Phvul.001G220500, Phvul.001G220600, Phvul.001G226200, Phvul.001G229200, Phvul.001G230100, Phvul.001G231500, Phvul.001G235200, Phvul.001G236000, Phvul.001G247200, Phvul.001G253100, Phvul.001G253700, Phvul.001G258800, Phvul.001G259900,
Phvul.001G262400, Phvul.001G264100, Phvul.002G006500, Phvul.002G014100, Phvul.002G017800, Phvul.002G021000, Phvul.002G027100, Phvul.002G042300, Phvul.002G044500, Phvul.002G046800, Phvul.002G058300, Phvul.002G059700, Phvul.002G071000, Phvul.002G072400, Phvul.002G076400, Phvul.002G077400, Phvul.002G086300, Phvul.002G087700, Phvul.002G088000, Phvul.002G099600, Phvul.002G102200, Phvul.002G103700, Phvul.002G116500, Phvul.002G128500, Phvul.002G132400,
Phvul.002G133300, Phvul.002G135100, Phvul.002G142900, Phvul.002G144100, Phvul.002G164200, Phvul.002G167400, Phvul.002G169100, Phvul.002G187700, Phvul.002G189700, Phvul.002G194000, Phvul.002G195100, Phvul.002G195200, Phvul.002G201300, Phvul.002G205200, Phvul.002G210100, Phvul.002G215800, Phvul.002G223200, Phvul.002G227700, Phvul.002G235100, Phvul.002G242600, Phvul.002G244000, Phvul.002G251400, Phvul.002G265200, Phvul.002G281600, Phvul.002G288100,
Phvul.002G292900, Phvul.002G306600, Phvul.002G315700, Phvul.002G318200, Phvul.002G320900, Phvul.002G331000, Phvul.002G333400, Phvul.003G004900, Phvul.003G011700, Phvul.003G012800, Phvul.003G013100, Phvul.003G021300, Phvul.003G032400, Phvul.003G038600, Phvul.003G039800, Phvul.003G048000, Phvul.003G059300, Phvul.003G060500, Phvul.003G060600, Phvul.003G077200, Phvul.003G083100, Phvul.003G085300, Phvul.003G110800, Phvul.003G111600, Phvul.003G122500,
Phvul.003G132800, Phvul.003G139900, Phvul.003G143700, Phvul.003G153300, Phvul.003G157100, Phvul.003G158700, Phvul.003G164600, Phvul.003G177700, Phvul.003G184200, Phvul.003G184600, Phvul.003G184700, Phvul.003G186700, Phvul.003G192700, Phvul.003G198700, Phvul.003G211000, Phvul.003G214700, Phvul.003G215500, Phvul.003G216900, Phvul.003G218400, Phvul.003G236600, Phvul.003G247000, Phvul.003G249200, Phvul.003G252200, Phvul.003G253200, Phvul.003G253900,
Phvul.003G264700, Phvul.003G267700, Phvul.003G269800, Phvul.003G283900, Phvul.003G289200, Phvul.003G296000, Phvul.003G297100, Phvul.004G000500, Phvul.004G001100, Phvul.004G020000, Phvul.004G033100, Phvul.004G047900, Phvul.004G048500, Phvul.004G065800, Phvul.004G077400, Phvul.004G089400, Phvul.004G096500, Phvul.004G101900, Phvul.004G119200, Phvul.004G119300, Phvul.004G119900, Phvul.004G122100, Phvul.004G122600, Phvul.004G125400, Phvul.004G135100,
Phvul.004G149300, Phvul.004G149400, Phvul.004G150300, Phvul.004G150400, Phvul.004G154400, Phvul.004G168800, Phvul.004G171100, Phvul.004G172300, Phvul.004G176000, Phvul.005G008300, Phvul.005G008700, Phvul.005G012200, Phvul.005G013000, Phvul.005G013500, Phvul.005G016500, Phvul.005G019900, Phvul.005G020000, Phvul.005G024100, Phvul.005G035000, Phvul.005G038300, Phvul.005G038400, Phvul.005G038500, Phvul.005G052000, Phvul.005G052600, Phvul.005G053800,
Phvul.005G055100, Phvul.005G077500, Phvul.005G080300, Phvul.005G084400, Phvul.005G084800, Phvul.005G094100, Phvul.005G098600, Phvul.005G099700, Phvul.005G110400, Phvul.005G110600, Phvul.005G115500, Phvul.005G117100, Phvul.005G118900, Phvul.005G119000, Phvul.005G123000, Phvul.005G123400, Phvul.005G125000, Phvul.005G128600, Phvul.005G137300, Phvul.005G138300, Phvul.005G145000, Phvul.005G146400, Phvul.005G156400, Phvul.005G162300, Phvul.005G180600,
Phvul.005G185200, Phvul.006G001300, Phvul.006G002300, Phvul.006G011000, Phvul.006G012800, Phvul.006G014900, Phvul.006G015300, Phvul.006G017700, Phvul.006G020900, Phvul.006G023700, Phvul.006G025000, Phvul.006G025400, Phvul.006G032800, Phvul.006G048700, Phvul.006G050900, Phvul.006G058400, Phvul.006G059400, Phvul.006G062900, Phvul.006G067200, Phvul.006G074300, Phvul.006G084500, Phvul.006G091300, Phvul.006G096100, Phvul.006G099900, Phvul.006G116800,
Phvul.006G117000, Phvul.006G119500, Phvul.006G119600, Phvul.006G123200, Phvul.006G127100, Phvul.006G129800, Phvul.006G144400, Phvul.006G149300, Phvul.006G155100, Phvul.006G161000, Phvul.006G167000, Phvul.006G171500, Phvul.006G173000, Phvul.006G185600, Phvul.006G190100, Phvul.006G190900, Phvul.006G197700, Phvul.006G202000, Phvul.006G203900, Phvul.006G210000, Phvul.006G210200, Phvul.006G215500, Phvul.007G001700, Phvul.007G005400, Phvul.007G006500,
Phvul.007G010500, Phvul.007G014600, Phvul.007G016800, Phvul.007G018900, Phvul.007G020200, Phvul.007G020700, Phvul.007G037100, Phvul.007G039500, Phvul.007G041900, Phvul.007G066600, Phvul.007G078400, Phvul.007G087700, Phvul.007G092700, Phvul.007G102000, Phvul.007G105300, Phvul.007G111700, Phvul.007G121500, Phvul.007G126500, Phvul.007G138700, Phvul.007G167800, Phvul.007G168500, Phvul.007G172900, Phvul.007G173200, Phvul.007G176900, Phvul.007G177100,
Phvul.007G180800, Phvul.007G181300, Phvul.007G200700, Phvul.007G205800, Phvul.007G213800, Phvul.007G218100, Phvul.007G222100, Phvul.007G231800, Phvul.007G232000, Phvul.007G234100, Phvul.007G236800, Phvul.007G243300, Phvul.007G247500, Phvul.007G249700, Phvul.007G251800, Phvul.007G262500, Phvul.007G266700, Phvul.007G268300, Phvul.007G269600, Phvul.007G271200, Phvul.007G273300, Phvul.007G274400, Phvul.007G279300, Phvul.007G279800, Phvul.007G279900,
Phvul.007G280200, Phvul.007G280600, Phvul.008G011400, Phvul.008G031200, Phvul.008G038400, Phvul.008G041900, Phvul.008G045200, Phvul.008G052100, Phvul.008G062600, Phvul.008G074500, Phvul.008G083500, Phvul.008G092400, Phvul.008G096700, Phvul.008G111100, Phvul.008G121000, Phvul.008G123900, Phvul.008G126900, Phvul.008G127200, Phvul.008G127500, Phvul.008G127800, Phvul.008G145400, Phvul.008G146800, Phvul.008G146900, Phvul.008G150200, Phvul.008G153400,
Phvul.008G156900, Phvul.008G159200, Phvul.008G167300, Phvul.008G168200, Phvul.008G172500, Phvul.008G176000, Phvul.008G181900, Phvul.008G192000, Phvul.008G193900, Phvul.008G201000, Phvul.008G210600, Phvul.008G212500, Phvul.008G220900, Phvul.008G229600, Phvul.008G232600, Phvul.008G243400, Phvul.008G245400, Phvul.008G253200, Phvul.008G254000, Phvul.008G261700, Phvul.008G268100, Phvul.008G269600, Phvul.008G273700, Phvul.008G280200, Phvul.008G280300,
Phvul.008G283100, Phvul.008G290000, Phvul.008G290100, Phvul.009G002500, Phvul.009G002600, Phvul.009G004500, Phvul.009G004800, Phvul.009G011000, Phvul.009G014800, Phvul.009G015200, Phvul.009G017800, Phvul.009G019500, Phvul.009G025700, Phvul.009G027700, Phvul.009G042600, Phvul.009G050200, Phvul.009G051100, Phvul.009G056400, Phvul.009G077900, Phvul.009G083300, Phvul.009G084600, Phvul.009G095600, Phvul.009G102300, Phvul.009G106600, Phvul.009G107600,
Phvul.009G111100, Phvul.009G114600, Phvul.009G115100, Phvul.009G119300, Phvul.009G126600, Phvul.009G127200, Phvul.009G131200, Phvul.009G135400, Phvul.009G142900, Phvul.009G167800, Phvul.009G173100, Phvul.009G173300, Phvul.009G179700, Phvul.009G180900, Phvul.009G183100, Phvul.009G189900, Phvul.009G190800, Phvul.009G196700, Phvul.009G200300, Phvul.009G203800, Phvul.009G218800, Phvul.009G221800, Phvul.009G222800, Phvul.009G229100, Phvul.009G234500,
Phvul.009G234600, Phvul.009G240100, Phvul.009G249600, Phvul.009G254400, Phvul.009G262500, Phvul.010G004600, Phvul.010G008600, Phvul.010G011800, Phvul.010G012500, Phvul.010G012800, Phvul.010G019000, Phvul.010G020700, Phvul.010G032000, Phvul.010G040900, Phvul.010G049000, Phvul.010G049600, Phvul.010G050600, Phvul.010G064200, Phvul.010G065500, Phvul.010G070600, Phvul.010G076600, Phvul.010G082500, Phvul.010G103700, Phvul.010G103800, Phvul.010G131400,
Phvul.010G149200, Phvul.010G153500, Phvul.010G160900, Phvul.010G161700, Phvul.011G000100, Phvul.011G009000, Phvul.011G021600, Phvul.011G024200, Phvul.011G028300, Phvul.011G029600, Phvul.011G030600, Phvul.011G038200, Phvul.011G040500, Phvul.011G057400, Phvul.011G061800, Phvul.011G064200, Phvul.011G065900, Phvul.011G067200, Phvul.011G067700, Phvul.011G068100, Phvul.011G069600, Phvul.011G075700, Phvul.011G078900, Phvul.011G081700, Phvul.011G098700,
Phvul.011G101600, Phvul.011G121100, Phvul.011G125500, Phvul.011G128600, Phvul.011G129100, Phvul.011G129400, Phvul.011G135800, Phvul.011G141600, Phvul.011G143200, Phvul.011G147200, Phvul.011G147500, Phvul.011G147600, Phvul.011G147700, Phvul.011G147900, Phvul.011G149800, Phvul.011G154800, Phvul.011G167100, Phvul.011G180100, Phvul.011G181400, Phvul.011G182800, Phvul.011G185600, Phvul.011G186400, Phvul.011G194700, Phvul.011G201300, Phvul.011G202800,
Phvul.011G213100, Phvul.011G215300, Phvul.L003600, Phvul.L005400, Phvul.L008200, Phvul.L009900

Regulon: Phvul.002G307000 targets
